A KEGG organism pathway
Organism: Candidatus Nitrotoga arctica (Prokaryotes > Bacteria > Betaproteobacteria > Nitrotoga)
The steps and any description are KEGG's general ones. This genome's genes are matched to them by orthology.

Interactions and regulation (reference wiring, genes placed by orthology):
* beta-Lactam antibiotics inhibits mrcA, mrdA, ftsI and the complex of acrB/NTG6680_1961 [acrB] + acrA/NTG6680_1960 [acrA]/NTG6680_2412 [acrA] + NTG6680_1200 [tolC]/NTG6680_2410 [oprM]/NTG6680_2527 [oprM].
* beta-Lactam antibiotics indirectly activates NTG6680_1981 [ampG].
* NTG6680_1981 [ampG] indirectly activates nagZ.

Genes:
* NTG6680_1981: AmpG permease [K08218]
* nagZ (NTG6680_1795): Beta-hexosaminidase [K01207; EC 3.2.1.52]
* NTG6680_1960: MexH family multidrug efflux RND transporter periplasmic adaptor subunit [K03585]
* NTG6680_2412: Membrane fusion protein, multidrug efflux system [K03585]
* acrA (NTG6680_2525): multidrug efflux pump membrane fusion lipoprotein AcrA [K03585]
* NTG6680_1961: Uncharacterized transporter HI_0895 [K18138]
* acrB (NTG6680_2526): multidrug efflux pump RND permease AcrB [K18138]
* NTG6680_2410: Efflux transporter, outer membrane factor (OMF) lipoprotein, NodT family [K18139]
* NTG6680_2527: Outer membrane protein, multidrug efflux system [K18139]
* NTG6680_1200: protein of unknown function [K12340]
* mrcA (NTG6680_0262): Penicillin-insensitive transglycosylase / Penicillin-sensitive transpeptidase [K05366; EC 2.4.99.28, 3.4.16.4]
* mrdA (NTG6680_0317): peptidoglycan DD-transpeptidase MrdA [K05515; EC 3.4.16.4]
* ftsI (NTG6680_3057): peptidoglycan DD-transpeptidase FtsI [K03587; EC 3.4.16.4]

The pathway described above: beta-Lactam resistance - Candidatus Nitrotoga arctica
KEGG pathway narc01501
Class: Human Diseases > Drug resistance: antimicrobial

The beta-lactam antibiotics are the most widely used group of antibiotics, which exert their effect by interfering with the structural crosslinking of peptidoglycans in bacterial cell walls. Over the past decades, a rapid increase in the number of beta-lactam-resistant clinical isolates is observed. Bacterial resistance to beta-lactam antibiotics can be achieved by any of the following strategies: producing inactivating enzymes called beta-lactamases, altering the beta-lactam targets of penicillin-binding proteins (PBPs), reducing transport of beta-lactams into the periplasmic space via changes in porins, and using the mechanisms for exclusion of beta-lactams by way of efflux pumps. Resistance may result from intrinsic properties of organisms, through gene mutations, and through plasmid- and transposon-specified genes.
